Organism: Glycine max
Source: MapMan bin assignment (PLAZA 5.0)

Genes assigned to this bin (2):
- LOC100777966 (cycloeucalenol cycloisomerase)
- LOC100780309 (cycloeucalenol cycloisomerase)

MapMan bin: Lipid metabolism > phytosterol biosynthesis > plant sterol pathway > cyclopropylsterol isomerase (CPI)
Identifier: 5.5.1.8
Parent bin: Lipid metabolism > phytosterol biosynthesis > plant sterol pathway
